Inorganic Ion Transport and Metabolism in Kribbia dieselivorans NBRC 106261
Subsystem of EMBL GEMs Kribbia dieselivorans NBRC 106261, a genome-scale metabolic model of Kribbia dieselivorans NBRC 106261. It holds 37 reactions and 22 genes.
The model file names no subsystems; reactions are grouped by the subsystem or pathway that their identifiers have in BiGG, VMH, KEGG or MetaCyc, so a group may be only a fragment of its pathway.

1. Chloride transport out via proton antiport (2:1) (periplasm)
   H+ [cytosol] + 2 Chloride [periplasm] => 2 Chloride [cytosol] + H+ [periplasm]

2. Cuprous Oxidase (Cu+1), EC 1.16.3
   4 Cu+ + 4 H+ + O2 => 4 Cu2+ + 2 H2O  (periplasm)
   Genes: WP_068396412.1

3. Copper transport in via permease (no H+)
   Cu2+ [periplasm] => Cu2+ [cytosol]
   Genes: WP_068399884.1

4. Copper (Cu+2) ABC transporter (periplasm), EC 3.6.3.4
   ATP [cytosol] + Cu2+ [cytosol] + H2O [cytosol] => ADP [cytosol] + H+ [cytosol] + Phosphate [cytosol] + Cu2+ [periplasm]
   Genes: WP_068398428.1 or WP_083541987.1

5. Glycosyl transferase
   Enterochelin + UDPglucose => H+ + UDP + Enterobactin monoglycosylated  (cytosol)

6. Glycosyl transferase
   UDPglucose + Enterobactin monoglycosylated => H+ + UDP + Salmochelin-S4  (cytosol)

7. Enterochelin transport (secretion periplasm)
   Enterochelin [periplasm] + H+ [periplasm] => H+ [cytosol] + Enterochelin [extracellular space]

8. Mercury (Hg+2) ABC transporter (periplasm)
   ATP [cytosol] + H2O [cytosol] + Hg2+ [cytosol] => ADP [cytosol] + H+ [cytosol] + Phosphate [cytosol] + Hg2+ [periplasm]
   Genes: WP_068398428.1

9. Mercury (Hg+2) transport out via proton antiport (periplasm)
   Hg2+ [cytosol] + H+ [periplasm] => H+ [cytosol] + Hg2+ [periplasm]
   Genes: WP_068400698.1

10. Sodium proton antiporter (H:NA is 2) (periplasm)
   Sodium [cytosol] + 2 H+ [periplasm] => 2 H+ [cytosol] + Sodium [periplasm]
   Genes: WP_068400670.1

11. Sodium transport out via proton antiport (cytoplasm to periplasm)
   Sodium [cytosol] + H+ [periplasm] => H+ [cytosol] + Sodium [periplasm]
   Genes: WP_068402740.1 or WP_068403052.1 or WP_083542135.1

12. Ammonia reversible transport (periplasm)
   Ammonium [periplasm] <=> Ammonium [cytosol]
   Genes: none (spontaneous)

13. Nickle (Ni+2) ABC transporter (periplasm), EC 3.6.3.24
   ATP [cytosol] + H2O [cytosol] + Nickel [cytosol] => ADP [cytosol] + H+ [cytosol] + Phosphate [cytosol] + Nickel [periplasm]
   Genes: WP_068398428.1

14. Nickle (Ni+2) transport out via proton antiport (periplasm)
   Nickel [cytosol] + H+ [periplasm] => H+ [cytosol] + Nickel [periplasm]
   Genes: WP_068400698.1 or WP_068401514.1

15. Nitrate transport in via nitrite antiport (periplasm)
   Nitrite [cytosol] + Nitrate [periplasm] => Nitrate [cytosol] + Nitrite [periplasm]

16. O2 transport via diffusion (periplasm)
   O2 [periplasm] <=> O2 [cytosol]
   Genes: none (spontaneous)

17. Phosphate transport via ABC system (uptake, periplasm), EC 3.6.3.27
   ATP [cytosol] + H2O [cytosol] + Phosphate [periplasm] => ADP [cytosol] + H+ [cytosol] + 2 Phosphate [cytosol]
   Genes: WP_068396790.1 and WP_068396793.1 and WP_068399360.1 and WP_083542199.1

18. Salmochelin S4 transport secretion periplasm
   H+ [periplasm] + Salmochelin-S4 [periplasm] => H+ [cytosol] + Salmochelin-S4 [extracellular space]

19. Sulfate transport in via proton symport (periplasm to cytoplasm)
   H+ [periplasm] + Sulfate [periplasm] => H+ [cytosol] + Sulfate [cytosol]

20. Cadmium (Cd+2) ABC transporter (periplasm), EC 3.6.3.46
   ATP [cytosol] + Cadmium [cytosol] + H2O [cytosol] => ADP [cytosol] + H+ [cytosol] + Phosphate [cytosol] + Cadmium [periplasm]
   Genes: WP_068398428.1

21. Cadmium (+2) transport in via permease (no H+)
   Cadmium [periplasm] => Cadmium [cytosol]
   Genes: WP_068399884.1

22. Cadmium (Cd+2) transport out via proton antiport (periplasm)
   Cadmium [cytosol] + H+ [periplasm] => H+ [cytosol] + Cadmium [periplasm]
   Genes: WP_068400698.1 or WP_068401514.1

23. Cobalt (Co+2) ABC transporter (periplasm)
   ATP [cytosol] + Co2+ [cytosol] + H2O [cytosol] => ADP [cytosol] + H+ [cytosol] + Phosphate [cytosol] + Co2+ [periplasm]
   Genes: WP_068398428.1 or WP_083541879.1

24. Cobalt transport in via permease (no H+)
   Co2+ [periplasm] => Co2+ [cytosol]
   Genes: WP_068399884.1

25. Cobalt (Co+2) transport out via proton antiport (periplasm)
   Co2+ [cytosol] + H+ [periplasm] => H+ [cytosol] + Co2+ [periplasm]
   Genes: WP_068400698.1 or WP_068401514.1

26. Iron (Fe+2) transport out via proton antiport (periplasm)
   Fe2+ [cytosol] + H+ [periplasm] => H+ [cytosol] + Fe2+ [periplasm]
   Genes: WP_068400698.1

27. Iron (+2) transport in via permease (no H+)
   Fe2+ [periplasm] => Fe2+ [cytosol]
   Genes: WP_068399884.1

28. Ferroxidase, EC 1.16.3.1
   4 Fe2+ + 4 H+ + O2 => 4 Fe3+ + 2 H2O  (periplasm)
   Genes: WP_068396412.1

29. Potassium transport in via proton symport (periplasm)
   H+ [periplasm] + Potassium [periplasm] => H+ [cytosol] + Potassium [cytosol]
   Genes: WP_068395753.1 or (WP_068397013.1 and WP_068403348.1 and WP_068403352.1)

30. Potassium transport out via proton antiport (periplasm)
   Potassium [cytosol] + H+ [periplasm] => H+ [cytosol] + Potassium [periplasm]
   Genes: WP_083542135.1

31. Manganese (Mn+2) transport out via proton antiport (periplasm)
   Mn2+ [cytosol] + H+ [periplasm] => H+ [cytosol] + Mn2+ [periplasm]
   Genes: WP_068400698.1 or WP_068401514.1

32. Manganese transport in via permease (no H+)
   Mn2+ [periplasm] => Mn2+ [cytosol]
   Genes: WP_068399884.1

33. Manganese Mn2 transport via ABC system periplasm, EC 3.6.3.35
   ATP [cytosol] + H2O [cytosol] + Mn2+ [periplasm] => ADP [cytosol] + H+ [cytosol] + Mn2+ [cytosol] + Phosphate [cytosol]
   Genes: WP_068396325.1 and WP_068396327.1 and WP_083541889.1

34. Zinc (Zn+2) ABC transporter, efflux (periplasm), EC 3.6.3.5
   ATP [cytosol] + H2O [cytosol] + Zinc [cytosol] => ADP [cytosol] + H+ [cytosol] + Phosphate [cytosol] + Zinc [periplasm]
   Genes: WP_068398428.1

35. Zinc transport in via permease (no H+)
   Zinc [periplasm] => Zinc [cytosol]
   Genes: WP_068399884.1

36. Zinc (Zn+2) transport out via proton antiport (periplasm)
   Zinc [cytosol] + H+ [periplasm] => H+ [cytosol] + Zinc [periplasm]
   Genes: WP_068400698.1 or WP_068401514.1

37. Zinc (Zn+2) transport via ABC system (periplasm), EC 3.6.3.5
   ATP [cytosol] + H2O [cytosol] + Zinc [periplasm] => ADP [cytosol] + H+ [cytosol] + Phosphate [cytosol] + Zinc [cytosol]
   Genes: WP_068396325.1 and WP_068396327.1 and WP_083541889.1